Organism: Rattus norvegicus (translated from human by orthology)

Regulation collected from pathway and interaction resources:
- Binding partners, no direction known: Erbb2 [DOMINO, SPIKE; PMID 16273093]

Target: Sh2d5
Identifier: A0A096MJD8